AGORA2 Pediococcus acidilactici ERR2221293: Glycolysis/gluconeogenesis
Organism: Pediococcus acidilactici ERR2221293
29 reactions and 39 genes.
Reactions are grouped by the subsystem they have in other AGORA2 strains.

reaction | equation | compartment | EC | gene rule | PMID
6-phospho-beta-glucosidase | H2O + Salicin 6-phosphate -> 2-(Hydroxymethyl)phenol + D-Glucose 6-phosphate | cytoplasm | 3.2.1.86 | ERR2221293.contigs.RAST.CDS.1910 or ERR2221293.contigs.RAST.CDS.1524 or ERR2221293.contigs.RAST.CDS.122 or ERR2221293.contigs.RAST.CDS.949 or ERR2221293.contigs.RAST.CDS.467 or ERR2221293.contigs.RAST.CDS.774 | -
alpha-D-Glucose 6-phosphate ketol-isomerase | D-Glucose 6-phosphate <-> beta-D-glucose 6-phosphate | cytoplasm | 5.3.1.9 | ERR2221293.contigs.RAST.CDS.1322 | -
beta-D-Glucose 6-phosphate ketol-isomerase | beta-D-glucose 6-phosphate <-> D-Fructose 6-phosphate | cytoplasm | 5.3.1.9 | ERR2221293.contigs.RAST.CDS.1322 | -
Phosphofructokinase | ATP + D-Fructose 6-phosphate -> ADP + D-Fructose 1,6-bisphosphate + H+ | cytoplasm | 2.7.1.11 | ERR2221293.contigs.RAST.CDS.1944 | -
Fructose-Bisphosphate Aldolase | D-Fructose 1,6-bisphosphate <-> Dihydroxyacetone phosphate + Glyceraldehyde 3-phosphate | cytoplasm | 4.1.2.13 | ERR2221293.contigs.RAST.CDS.472 or ERR2221293.contigs.RAST.CDS.1324 or ERR2221293.contigs.RAST.CDS.226 | -
Triose-Phosphate Isomerase | Dihydroxyacetone phosphate <-> Glyceraldehyde 3-phosphate | cytoplasm | 5.3.1.1 | ERR2221293.contigs.RAST.CDS.586 | -
Glyceraldehyde-3-Phosphate Dehydrogenase | Glyceraldehyde 3-phosphate + NAD+ + phosphate <-> 3-Phospho-D-glyceroyl phosphate + H+ + NADH | cytoplasm | 1.2.1.12, 1.2.1.59 | ERR2221293.contigs.RAST.CDS.588 | -
Acylphosphatase | 3-Phospho-D-glyceroyl phosphate + H2O -> 3-Phospho-D-glycerate + H+ + phosphate | cytoplasm | 3.6.1.7 | ERR2221293.contigs.RAST.CDS.1634 | -
Phosphoglycerate Kinase | 3-Phospho-D-glycerate + ATP <-> 3-Phospho-D-glyceroyl phosphate + ADP | cytoplasm | 2.7.2.3 | ERR2221293.contigs.RAST.CDS.587 | -
Phosphoglycerate Mutase | D-Glycerate 2-phosphate <-> 3-Phospho-D-glycerate | cytoplasm | 5.4.2.1, 5.4.2.11, 5.4.2.12 | ERR2221293.contigs.RAST.CDS.1020 or ERR2221293.contigs.RAST.CDS.1489 | -
Fructose-Bisphosphatase | D-Fructose 1,6-bisphosphate + H2O -> D-Fructose 6-phosphate + phosphate | cytoplasm | 3.1.3.11 | ERR2221293.contigs.RAST.CDS.252 | -
Glucose-6-Phosphate Isomerase | D-Glucose 6-phosphate <-> D-Fructose 6-phosphate | cytoplasm | 5.3.1.9 | ERR2221293.contigs.RAST.CDS.1322 | -
Phosphoglucomutase | D-Glucose 1-phosphate <-> D-Glucose 6-phosphate | cytoplasm | 5.4.2.2, 5.4.2.5, 5.4.2.8 | - | -
Salicin 6 phosphate glucohydrolase | H2O + Salicin 6-phosphate -> 2-(Hydroxymethyl)phenol + beta-D-glucose 6-phosphate | cytoplasm | 3.2.1.86 | ERR2221293.contigs.RAST.CDS.1524 or ERR2221293.contigs.RAST.CDS.1910 or ERR2221293.contigs.RAST.CDS.122 or ERR2221293.contigs.RAST.CDS.774 or ERR2221293.contigs.RAST.CDS.949 or ERR2221293.contigs.RAST.CDS.467 | -
Arbutin 6-phosphate glucohydrolase | Arbutin 6-phosphate + H2O -> D-Glucose 6-phosphate + Hydroquinone | cytoplasm | 3.2.1.86 | ERR2221293.contigs.RAST.CDS.467 or ERR2221293.contigs.RAST.CDS.949 or ERR2221293.contigs.RAST.CDS.774 or ERR2221293.contigs.RAST.CDS.122 or ERR2221293.contigs.RAST.CDS.1910 or ERR2221293.contigs.RAST.CDS.1524 | -
Arbutin 6-phosphate glucohydrolase | Arbutin 6-phosphate + H2O -> beta-D-glucose 6-phosphate + Hydroquinone | cytoplasm | 3.2.1.86 | ERR2221293.contigs.RAST.CDS.467 or ERR2221293.contigs.RAST.CDS.949 or ERR2221293.contigs.RAST.CDS.774 or ERR2221293.contigs.RAST.CDS.1910 or ERR2221293.contigs.RAST.CDS.1524 or ERR2221293.contigs.RAST.CDS.122 | -
alcohol dehydrogenase (ethanol) | Ethanol + NAD+ <-> Acetaldehyde + H+ + NADH | cytoplasm | 1.1.1.1, 1.1.1.71 | ERR2221293.contigs.RAST.CDS.528 or ERR2221293.contigs.RAST.CDS.1515 or ERR2221293.contigs.RAST.CDS.1565 or ERR2221293.contigs.RAST.CDS.527 or ERR2221293.contigs.RAST.CDS.1516 or ERR2221293.contigs.RAST.CDS.1862 | -
6-phospho-beta-glucosidase | 6-Phospho-beta-D-glucosyl-(1,4)-D-glucose + H2O -> D-Glucose 6-phosphate + D-glucose | cytoplasm | 3.2.1.86 | ERR2221293.contigs.RAST.CDS.1524 or ERR2221293.contigs.RAST.CDS.1910 or ERR2221293.contigs.RAST.CDS.122 or ERR2221293.contigs.RAST.CDS.467 or ERR2221293.contigs.RAST.CDS.949 or ERR2221293.contigs.RAST.CDS.774 | -
aldose 1-epimerase (glucose), reversible | beta D-glucose <-> D-glucose | cytoplasm | 5.1.3.3 | ERR2221293.contigs.RAST.CDS.1532 or ERR2221293.contigs.RAST.CDS.971 or ERR2221293.contigs.RAST.CDS.1567 | -
Hexokinase (D-Glucose:ATP) | ATP + D-glucose -> ADP + D-Glucose 6-phosphate + H+ | cytoplasm | 2.7.1.1, 2.7.1.2 | ERR2221293.contigs.RAST.CDS.1649 | -
Enolase | D-Glycerate 2-phosphate <-> H2O + Phosphoenolpyruvate | cytoplasm | 4.2.1.11 | ERR2221293.contigs.RAST.CDS.1019 or ERR2221293.contigs.RAST.CDS.585 | -
Pyruvate Kinase | ADP + H+ + Phosphoenolpyruvate -> ATP + Pyruvate | cytoplasm | 2.7.1.40 | ERR2221293.contigs.RAST.CDS.1943 | -
L-Lactate Dehydrogenase | L-lactate + NAD+ <-> H+ + NADH + Pyruvate | cytoplasm | 1.1.1.27 | ERR2221293.contigs.RAST.CDS.177 or ERR2221293.contigs.RAST.CDS.1181 | -
phosphoenolpyruvate synthase | ATP + H2O + Pyruvate -> AMP + 2 H+ + Phosphoenolpyruvate + phosphate | cytoplasm | 2.7.9.2 | ERR2221293.contigs.RAST.CDS.1228 or ERR2221293.contigs.RAST.CDS.1229 | -
fructose-1-phosphate kinase | ATP + D-Fructose 1-phosphate -> ADP + D-Fructose 1,6-bisphosphate + H+ | cytoplasm | 2.7.1.56 | unknown gene and (ERR2221293.contigs.RAST.CDS.254 or ERR2221293.contigs.RAST.CDS.392) | -
ATPD-glucose 6-phosphotransferase | ATP + beta D-glucose -> ADP + beta-D-glucose 6-phosphate + H+ | cytoplasm | 2.7.1.1 | ERR2221293.contigs.RAST.CDS.1649 | -
pyruvate dehydrogenase (dihydrolipoamide) reversible | S-Acetyldihydrolipoamide + CoA <-> Acetyl-CoA + dihydrolipoamide | cytoplasm | 2.3.1.12 | ERR2221293.contigs.RAST.CDS.954 | -
pyruvate dehydrogenase (dihydrolipoamide dehydrogenase) | dihydrolipoamide + NAD+ -> H+ + lipoamide + NADH | cytoplasm | 1.8.1.4 | ERR2221293.contigs.RAST.CDS.955 | -
Phosphofructokinase | ATP + D-Tagatose 6-phosphate -> ADP + H+ + D-Tagatose 1,6-biphosphate | cytoplasm | 2.7.1.11 | (unknown gene and (ERR2221293.contigs.RAST.CDS.254 or ERR2221293.contigs.RAST.CDS.392)) or ERR2221293.contigs.RAST.CDS.1944 | -